A KEGG organism pathway
Organism: Nocardia yunnanensis (Prokaryotes > Bacteria > Actinomycetota > Nocardia)
Genes are placed on KEGG's reference pathway by orthology. The organism may not use every step.

Reactions
  4-Methylbenzyl alcohol => p-Tolualdehyde. 4-Methylbenzyl alcohol + NAD+ <=> p-Tolualdehyde + NADH + H+ (R05282, EC 1.1.1.90). Catalysed by aryl-alcohol dehydrogenase: D7D52_10115, D7D52_14940.
  2-Methylbenzyl alcohol => 2-Methylbenzaldehyde. 2-Methylbenzyl alcohol + NAD+ <=> 2-Methylbenzaldehyde + NADH + H+ (R05348, EC 1.1.1.90). Catalysed by aryl-alcohol dehydrogenase: D7D52_10115, D7D52_14940.
  3-Methylbenzyl alcohol => 3-Methylbenzaldehyde. 3-Methylbenzyl alcohol + NAD+ <=> 3-Methylbenzaldehyde + NADH + H+ (R05347, EC 1.1.1.90). Catalysed by aryl-alcohol dehydrogenase: D7D52_10115, D7D52_14940.
  2-Hydroxy-2,4-pentadienoate => 4-Hydroxy-2-oxopentanoate. 2-Hydroxy-2,4-pentadienoate + H2O <=> 4-Hydroxy-2-oxopentanoate (R02601, EC 4.2.1.80). Catalysed by 2-keto-4-pentenoate hydratase: D7D52_04455.
  4-Hydroxy-2-oxopentanoate => Pyruvate + Acetaldehyde. Acetaldehyde + Pyruvate <=> 4-Hydroxy-2-oxopentanoate (R00750, EC 4.1.3.39). Catalysed by 4-hydroxy 2-oxovalerate aldolase: dmpG (D7D52_04465).
  Acetaldehyde <=> Acetyl-CoA. Acetaldehyde + CoA + NAD+ <=> Acetyl-CoA + NADH + H+ (R00228, EC 1.2.1.10). Catalysed by acetaldehyde dehydrogenase: D7D52_04460.
  2-Hydroxy-5-methyl-cis,cis-muconate <=> 2-Oxo-5-methyl-cis-muconate (R05389, EC 5.3.2.6). Catalysed by 4-oxalocrotonate tautomerase: D7D52_05660.

Compounds on the reference map, across all species
Pyruvate; Acetyl-CoA; Acetaldehyde; Propanoyl-CoA; Propanal; 2-Hydroxy-2,4-pentadienoate; Toluate; 2,3-Dihydroxytoluene; 4-Hydroxy-2-oxopentanoate; 2-Hydroxy-6-keto-2,4-heptadienoate; p-Cymene; p-Cumic alcohol; 4-Isopropylbenzaldehyde; p-Cumate; cis-2,3-Dihydroxy-2,3-dihydro-p-cumate; 2,3-Dihydroxy-p-cumate; 2-Hydroxy-3-carboxy-6-oxo-7-methylocta-2,4-dienoate; 2-Hydroxy-6-oxo-7-methylocta-2,4-dienoate; 1,6-Dihydroxy-5-methylcyclohexa-2,4-dienecarboxylate; cis-1,2-Dihydroxy-4-methylcyclohexa-3,5-diene-1-carboxylate; 4-Methylcatechol; 1,2-Dihydroxy-6-methylcyclohexa-3,5-dienecarboxylate; p-Xylene; 4-Methylbenzyl alcohol; p-Tolualdehyde; 2-Hydroxy-5-methyl-cis,cis-muconic semialdehyde; 4-Hydroxy-2-oxohexanoic acid; m-Xylene; 3-Methylbenzaldehyde; m-Methylbenzoate; o-Xylene; 2-Methylbenzyl alcohol; 2-Methylbenzaldehyde; o-Toluate; 3-Methylbenzyl alcohol; 2-Hydroxy-5-methyl-cis,cis-muconate; 2-Oxo-5-methyl-cis-muconate; 2-Hydroxy-cis-hex-2,4-dienoate

Name of this pathway: Xylene degradation - Nocardia yunnanensis
KEGG pathway nyu00622
Class: Metabolism > Xenobiotics biodegradation and metabolism

Related pathways
  Glycolysis / Gluconeogenesis; Citrate cycle (TCA cycle); Toluene degradation; Propanoate metabolism
